One subsystem of EMBL GEMs Thermoflexibacter ruber GEY DSM 9560, a genome-scale metabolic model of Thermoflexibacter ruber GEY DSM 9560: 117 reactions and 94 genes.
The model file names no subsystems; reactions are grouped by the subsystem or pathway that their identifiers have in BiGG, VMH, KEGG or MetaCyc, so a group may be only a fragment of its pathway.

- Chorismate + L-Glutamine → 4-amino-4-deoxychorismate + L-Glutamate in the cytosol. 4-amino-4-deoxychorismate synthase (EC 2.6.1.85), no gene assigned.
- 4-amino-4-deoxychorismate → 4-Aminobenzoate + H+ + Pyruvate in the cytosol. 4-aminobenzoate synthase (EC 4.1.3.38), encoded by WP_091539600.1.
- 4-Aminobenzoate + 6-hydroxymethyl-dihydropterin pyrophosphate → Dihydropteroate + Diphosphate in the cytosol. Dihydropteroate synthase (EC 2.5.1.15), encoded by WP_091542213.1.
- ATP + Dihydropteroate + L-Glutamate → ADP + 7,8-Dihydrofolate + H+ + Phosphate in the cytosol. Dihydrofolate synthase (EC 6.3.2.17), encoded by WP_091542213.1 or WP_091548655.1.
- 7,8-Dihydrofolate + H+ + NADPH ⇌ NADP+ + 5,6,7,8-Tetrahydrofolate in the cytosol. Dihydrofolate reductase (EC 1.5.1.3), encoded by WP_091545191.1.
- Glyceraldehyde 3-phosphate + H+ + Pyruvate → CO2 + 1-deoxy-D-xylulose 5-phosphate in the cytosol. 1-deoxy-D-xylulose 5-phosphate synthase (EC 2.2.1.7), encoded by WP_091538283.1.
- 1-deoxy-D-xylulose 5-phosphate + H+ + NADPH → 2-C-methyl-D-erythritol 4-phosphate + NADP+ in the cytosol. 1-deoxy-D-xylulose reductoisomerase (EC 1.1.1.267), no gene assigned.
- 2-C-methyl-D-erythritol 4-phosphate + CTP + H+ → 4-(cytidine 5'-diphospho)-2-C-methyl-D-erythritol + Diphosphate in the cytosol. 2-C-methyl-D-erythritol 4-phosphate cytidylyltransferase (EC 2.7.7.60), no gene assigned.
- 4-(cytidine 5'-diphospho)-2-C-methyl-D-erythritol + ATP → 2-phospho-4-(cytidine 5'-diphospho)-2-C-methyl-D-erythritol + ADP + H+ in the cytosol. 4-(cytidine 5'-diphospho)-2-C-methyl-D-erythritol kinase (EC 2.7.1.148), no gene assigned.
- 2-phospho-4-(cytidine 5'-diphospho)-2-C-methyl-D-erythritol → 2-C-methyl-D-erythritol 2,4-cyclodiphosphate + CMP in the cytosol. 2-C-methyl-D-erythritol 2,4-cyclodiphosphate synthase (EC 4.6.1.12), no gene assigned.
- 2-C-methyl-D-erythritol 2,4-cyclodiphosphate + NADH → 1-hydroxy-2-methyl-2-(E)-butenyl 4-diphosphate + H2O + NAD+ in the cytosol. 2C-methyl-D-erythritol 2,4 cyclodiphosphate dehydratase, encoded by WP_091540799.1.
- H+ + 1-hydroxy-2-methyl-2-(E)-butenyl 4-diphosphate + NADH → Dimethylallyl diphosphate + H2O + NAD+ in the cytosol. 1-hydroxy-2-methyl-2-(E)-butenyl 4-diphosphate reductase (dmpp) (EC 1.17.1.2), encoded by WP_091546677.1.
- Dimethylallyl diphosphate + Isopentenyl diphosphate → Geranyl diphosphate + Diphosphate in the cytosol. Dimethylallyltranstransferase (EC 2.5.1.1), encoded by WP_091546021.1 or WP_091549064.1.
- Geranyl diphosphate + Isopentenyl diphosphate → Farnesyl diphosphate + Diphosphate in the cytosol. Geranyltranstransferase (EC 2.5.1.10), encoded by WP_091546021.1 or WP_091546999.1 or WP_091549064.1.
- Farnesyl diphosphate + H2O + Protoheme → Heme O + Diphosphate in the cytosol. Heme O synthase (EC 2.5.1.-), encoded by WP_091548619.1.
- Farnesyl diphosphate + 5 Isopentenyl diphosphate → All-trans-Octaprenyl diphosphate + 5 Diphosphate in the cytosol. Octaprenyl pyrophosphate synthase (EC 2.5.1.90), encoded by WP_091549064.1.
- 1,4-Dihydroxy-2-naphthoate + All-trans-Octaprenyl diphosphate → 2-Demethylmenaquinone 8 + CO2 + H+ + Diphosphate in the cytosol. 1,4-dihydroxy-2-naphthoate octaprenyltransferase, encoded by WP_091545760.1.
- 2-Demethylmenaquinone 8 + S-Adenosyl-L-methionine → S-Adenosyl-L-homocysteine + H+ + Menaquinone 8 in the cytosol. S-adenosylmethione:2-demethylmenaquinone methyltransferase, encoded by WP_091541794.1.
- 1,4-Dihydroxy-2-naphthoate + H+ + All-trans-Octaprenyl diphosphate → 2-Demethylmenaquinol 8 + CO2 + Diphosphate in the cytosol. 1,4-dihydroxy-2-naphthoate octaprenyltransferase (EC 2.5.1.74), encoded by WP_091545760.1.
- 2-Demethylmenaquinol 8 + S-Adenosyl-L-methionine → S-Adenosyl-L-homocysteine + H+ + Menaquinol 8 in the cytosol. S-adenosylmethione:2-demthylmenaquinole methyltransferase (menaquinone 8) (EC 2.1.1.163), encoded by WP_091541032.1 or WP_091541794.1 or WP_091548557.1.
- Farnesyl diphosphate + 8 Isopentenyl diphosphate → 8 Diphosphate + Undecaprenyl diphosphate in the cytosol. Undecaprenyl diphosphate synthase (EC 2.5.1, 2.5.1.31, 2.5.1.), encoded by WP_091540259.1.
- Isopentenyl diphosphate ⇌ Dimethylallyl diphosphate in the cytosol. Isopentenyl-diphosphate D-isomerase (EC 5.3.3.2), encoded by WP_091545180.1.
- H+ + 1-hydroxy-2-methyl-2-(E)-butenyl 4-diphosphate + NADH → H2O + Isopentenyl diphosphate + NAD+ in the cytosol. 1-hydroxy-2-methyl-2-(E)-butenyl 4-diphosphate reductase (ipdp) (EC 1.17.1.2), encoded by WP_091546677.1.
- 1-deoxy-D-xylulose 5-phosphate + NAD+ + O-Phospho-4-hydroxy-L-threonine → CO2 + H+ + 2 H2O + NADH + Pyridoxine 5'-phosphate + Phosphate in the cytosol. Pyridoxine 5'-phosphate synthase, encoded by WP_091539119.1 or (WP_091539119.1 and WP_091548999.1).
- O2 + Pyridoxine 5'-phosphate → Hydrogen peroxide + Pyridoxal 5'-phosphate in the cytosol. Pyridoxine 5'-phosphate oxidase (EC 1.4.3.5), encoded by WP_091548874.1.
- D-Alanine + Pyridoxal 5'-phosphate → Pyridoxamine 5'-phosphate + Pyruvate in the cytosol. D-alanine transaminase, encoded by WP_091539271.1.
- H2O + Pyridoxamine 5'-phosphate → Phosphate + Pyridoxamine in the cytosol. Hypothetical enyme (EC 3.1.3.74), no gene assigned.
- H2O + O2 + Pyridoxamine 5'-phosphate → Hydrogen peroxide + Ammonium + Pyridoxal 5'-phosphate in the cytosol. Pyridoxamine 5'-phosphate oxidase (EC 1.4.3.5), encoded by WP_091548874.1.
- L-Alanine + Pyridoxal 5'-phosphate → Pyridoxamine 5'-phosphate + Pyruvate in the cytosol. Alanine transaminase, encoded by WP_091539271.1.
- H2O + Pyridoxal 5'-phosphate → Phosphate + Pyridoxal in the cytosol. Pyridoxal 5-phosphate phosphatase (EC 3.1.3.74), encoded by WP_091539049.1.
- ATP + Pyridoxal → ADP + H+ + Pyridoxal 5'-phosphate in the cytosol. Pyridoxal kinase (EC 2.7.1.35), no gene assigned.
- H2O + Pyridoxine 5'-phosphate → Phosphate + Pyridoxine in the cytosol. Pyridoxine 5-phosphate phosphatase (EC 3.1.3.74), encoded by WP_091539049.1.
- ATP + L-Glutamate + TRNA (Glu) → AMP + L-Glutamyl-tRNA(Glu) + Diphosphate in the cytosol. Glutamyl-tRNA synthetase (EC 6.1.1.24), encoded by WP_091544601.1 or WP_091545641.1.
- L-Glutamyl-tRNA(Glu) + H+ + NADPH → L-Glutamate 1-semialdehyde + NADP+ + TRNA (Glu) in the cytosol. Glutamyl-tRNA reductase (EC 1.2.1.70), encoded by WP_091540238.1.
- L-Glutamate 1-semialdehyde ⇌ 5-Amino-4-oxopentanoate in the cytosol. Glutamate-1-semialdehyde aminotransferase (EC 5.4.3.8), encoded by WP_091549296.1.
- 2 5-Amino-4-oxopentanoate → H+ + 2 H2O + Porphobilinogen in the cytosol. Porphobilinogen synthase (EC 4.2.1.24), encoded by WP_091545661.1.
- H2O + 4 Porphobilinogen → Hydroxymethylbilane + 4 Ammonium in the cytosol. Hydroxymethylbilane synthase (EC 4.3.1.8), encoded by WP_091549086.1.
- Hydroxymethylbilane → H2O + Uroporphyrinogen III in the cytosol. Uroporphyrinogen-III synthase (EC 4.2.1.75), encoded by WP_091539267.1 or WP_091545956.1.
- 2 S-Adenosyl-L-methionine + Uroporphyrinogen III → 2 S-Adenosyl-L-homocysteine + Dihydrosirohydrochlorin + H+ in the cytosol. Uroporphyrinogen methyltransferase (EC 2.1.1.107), encoded by WP_091539267.1 or WP_091548651.1.
- Dihydrosirohydrochlorin + NAD+ → H+ + NADH + Sirohydrochlorin in the cytosol. Sirohydrochlorin dehydrogenase (NAD) (EC 1.3.1.76), encoded by WP_091539267.1 or WP_091548651.1.
- Fe2+ + Sirohydrochlorin → 3 H+ + Siroheme in the cytosol. Sirohydrochlorin ferrochelatase (EC 4.99.1.4), encoded by WP_091539267.1 or WP_091548651.1.
- 4 H+ + Uroporphyrinogen III → 4 CO2 + Coproporphyrinogen III in the cytosol. Uroporphyrinogen decarboxylase (uroporphyrinogen III) (EC 4.1.1.37), encoded by WP_091548997.1.
- Coproporphyrinogen III + 2 H+ + O2 → 2 CO2 + 2 H2O + Protoporphyrinogen IX in the cytosol. Coproporphyrinogen oxidase (O2 required) (EC 1.3.3.3), encoded by WP_091548782.1 or WP_091549455.1.
- 1.5 O2 + Protoporphyrinogen IX → 3 H2O + Protoporphyrin in the cytosol. Protoporphyrinogen oxidase (aerobic) (EC 1.3.3.4), encoded by WP_091540261.1 or WP_091549105.1.
- Fe2+ + Protoporphyrin → 2 H+ + Protoheme in the cytosol. Ferrochelatase (EC 4.99.1.1), encoded by WP_091538437.1.
- 2 S-Adenosyl-L-methionine + Coproporphyrinogen III → 2 CO2 + 2 5'-Deoxyadenosine + 2 L-Methionine + Protoporphyrinogen IX in the cytosol. Oxygen Independent coproporphyrinogen-III oxidase (EC 1.3.99.22), encoded by WP_091549109.1.
- 5'-Deoxyadenosine + H2O → 5'-deoxyribose + Adenine in the cytosol. 5'-deoxyadenosine nuclosidase, no gene assigned.
- L-Glutamate + 2-Oxo-3-hydroxy-4-phosphobutanoate ⇌ 2-Oxoglutarate + O-Phospho-4-hydroxy-L-threonine in the cytosol. O-Phospho-4-hydroxy-L-threonine:2-oxoglutarate aminotransferase (EC 2.6.1.52), encoded by WP_091548435.1.
- 2-Oxoglutarate + H+ + Thiamine diphosphate → CO2 + Succinate semialdehyde-thiamin diphosphate anion in the cytosol. 2-oxoglutarate decarboxylase (EC 4.1.1.71), no gene assigned.
- Isochorismate + Succinate semialdehyde-thiamin diphosphate anion → 2-Succinyl-6-hydroxy-2,4-cyclohexadiene-1-carboxylate + Pyruvate + Thiamine diphosphate in the cytosol. 2-succinyl-6-hydroxy-2,4-cyclohexadiene 1-carboxylate synthase, encoded by WP_091549037.1.
- 2-Succinyl-6-hydroxy-2,4-cyclohexadiene-1-carboxylate → H2O + O-Succinylbenzoate in the cytosol. O-succinylbenzoate-CoA synthase (EC 4.2.1.113), encoded by WP_091548779.1.
- ATP + CoA + O-Succinylbenzoate → AMP + Diphosphate + O-Succinylbenzoyl-CoA in the cytosol. O-succinylbenzoate-CoA ligase (EC 6.2.1.26), encoded by WP_091548423.1.
- H+ + O-Succinylbenzoyl-CoA → 1,4-dihydroxy-2-napthoyl-CoA + H2O in the cytosol. 1,4-dihydroxy-2-napthoyl-CoA synthase, encoded by WP_091539968.1.
- 1,4-dihydroxy-2-napthoyl-CoA + H2O → CoA + 1,4-Dihydroxy-2-naphthoate + H+ in the cytosol. 1,4-dihydroxy-2-napthoyl-CoA thioesterase, no gene assigned.
- O-Succinylbenzoyl-CoA → CoA + 1,4-Dihydroxy-2-naphthoate in the cytosol. Naphthoate synthase (EC 4.1.3.36), encoded by WP_091539968.1.
- H2O + O-Phospho-4-hydroxy-L-threonine → 4-Hydroxy-L-threonine + Phosphate in the cytosol. 4-Hydroxy-L-threonine synthase (EC 4.2.3.1), encoded by WP_091545125.1.
- 4-Hydroxy-L-threonine + ATP → ADP + H+ + O-Phospho-4-hydroxy-L-threonine in the cytosol. 4-Hydroxy-L-threonine kinase (EC 2.7.1), no gene assigned.
- L-Aspartate + H+ → Beta-Alanine + CO2 in the cytosol. Aspartate 1-decarboxylase (EC 4.1.1.15), encoded by WP_091538175.1 or WP_091541280.1.
- Beta-Alanine + ATP + (R)-Pantoate → AMP + H+ + (R)-Pantothenate + Diphosphate in the cytosol. Pantothenate synthase (EC 6.3.2.1), encoded by WP_091541277.1.
- ATP + (R)-Pantothenate → D-4'-Phosphopantothenate + ADP + H+ in the cytosol. Pantothenate kinase (EC 2.7.1.33), encoded by WP_091539421.1 or WP_091543749.1 or WP_091546807.1.
- D-4'-Phosphopantothenate + CTP + L-Cysteine → N-((R)-4-Phosphopantothenoyl)-L-cysteine + CMP + H+ + Diphosphate in the cytosol. Phosphopantothenate-cysteine ligase (EC 6.3.2.5), encoded by WP_091538905.1.
- N-((R)-4-Phosphopantothenoyl)-L-cysteine + H+ → CO2 + Pantetheine 4'-phosphate in the cytosol. Phosphopantothenoylcysteine decarboxylase (EC 4.1.1.36), encoded by WP_091538905.1.
- ATP + H+ + Pantetheine 4'-phosphate → Dephospho-CoA + Diphosphate in the cytosol. Pantetheine-phosphate adenylyltransferase (EC 2.7.7.3), encoded by WP_091545889.1.
- ATP + Dephospho-CoA → ADP + CoA + H+ in the cytosol. Dephospho-CoA kinase (EC 2.7.1.24), encoded by WP_091542369.1.
- L-Aspartate + O2 → H+ + Hydrogen peroxide + Iminoaspartate in the cytosol. L-aspartate oxidase (EC 1.4.3.16), no gene assigned.
- Dihydroxyacetone phosphate + Iminoaspartate → 2 H2O + Phosphate + Quinolinate in the cytosol. Quinolinate synthase (EC 2.5.1.72), no gene assigned.
- 2 H+ + 5-Phospho-alpha-D-ribose 1-diphosphate + Quinolinate → CO2 + Nicotinate D-ribonucleotide + Diphosphate in the cytosol. Nicotinate-nucleotide diphosphorylase (carboxylating) (EC 2.4.2.19), encoded by WP_091538401.1.
- L-Cysteine + Dethiobiotin → L-Alanine + Biotin + 2 H+ in the cytosol. Biotin synthase (ala-L producing), encoded by WP_091538157.1.
- Dethiobiotin + 2 Sulfur ⇌ Biotin + Hydrogen sulfide in the cytosol. Biotin synthase (EC 2.8.1.6), no gene assigned.
- S-Adenosyl-L-methionine + Dethiobiotin + Sulfur → Biotin + 5'-Deoxyadenosine + H+ + L-Methionine in the cytosol. Biotin synthase (EC 2.8.1.6), encoded by WP_091538157.1.
- D-Ribulose 5-phosphate → 3,4-dihydroxy-2-butanone 4-phosphate + Formate + H+ in the cytosol. 3,4-Dihydroxy-2-butanone-4-phosphate synthase (EC 4.1.99.12), encoded by WP_091548744.1.
- 4-(1-D-Ribitylamino)-5-aminouracil + 3,4-dihydroxy-2-butanone 4-phosphate → 6,7-Dimethyl-8-(1-D-ribityl)lumazine + 2 H2O + Phosphate in the cytosol. Riboflavin synthase (EC 2.5.1.78), encoded by WP_091546753.1 or (WP_091544962.1 and WP_091546753.1).
- 2 6,7-Dimethyl-8-(1-D-ribityl)lumazine → 4-(1-D-Ribitylamino)-5-aminouracil + Riboflavin in the cytosol. Riboflavin synthase (EC 2.5.1.9), encoded by WP_091546753.1 or (WP_091544962.1 and WP_091546753.1).
- ATP + Riboflavin → ADP + FMN + H+ in the cytosol. Riboflavin kinase (EC 2.7.1.26), encoded by WP_091539240.1.
- ATP + FMN + H+ → FAD + Diphosphate in the cytosol. FMN adenylyltransferase (EC 2.7.7.2), encoded by WP_091539240.1.
- D-Erythrose 4-phosphate + H2O + NAD+ ⇌ 4-Phospho-D-erythronate + 2 H+ + NADH in the cytosol. Erythrose 4-phosphate dehydrogenase (EC 1.2.1.72), encoded by WP_091544262.1.
- 4-Phospho-D-erythronate + NAD+ ⇌ H+ + NADH + 2-Oxo-3-hydroxy-4-phosphobutanoate in the cytosol. Erythronate 4-phosphate (4per) dehydrogenase (EC 1.1.1.290), encoded by WP_091538331.1.
- ATP + GDP → AMP + H+ + Guanosine 3',5'-bis(diphosphate) in the cytosol. GDP diphosphokinase (EC 2.7.6.5), encoded by WP_091548628.1.
- H2O + Guanosine 3',5'-bis(diphosphate) → GDP + Diphosphate in the cytosol. Guanosine-3',5'-bis(diphosphate) 3'-diphosphatase (EC 3.1.7.2), encoded by WP_091544882.1.
- Oxidized glutathione + H+ + NADPH ⇌ 2 Reduced glutathione + NADP+ in the cytosol. Glutathione oxidoreductase (EC 1.8.1.7), no gene assigned.
- Reduced glutathione + H2O → Cys-Gly + L-Glutamate in the periplasm. Glutathione hydralase (periplasmic) (EC 3.4.19, 3.4.19.13), encoded by WP_091538502.1.
- GTP + H2O → 2-Amino-4-hydroxy-6-(erythro-1,2,3-trihydroxypropyl)dihydropteridine triphosphate + Formate + H+ in the cytosol. GTP cyclohydrolase I (EC 3.5.4.16), encoded by WP_091549354.1.
- 2-Amino-4-hydroxy-6-(erythro-1,2,3-trihydroxypropyl)dihydropteridine triphosphate + H2O → Dihydroneopterin monophosphate + H+ + Diphosphate in the cytosol. Dihydroneopterin triphosphate pyrophosphatase (EC 3.6.1.67), encoded by WP_091538687.1 or WP_091539227.1 or WP_091539690.1.
- Dihydroneopterin monophosphate + H2O → Dihydroneopterin + Phosphate in the cytosol. Dihydroneopterin monophosphate dephosphorylase (EC 3.6.1.-), encoded by WP_091538687.1 or WP_091539227.1.
- Dihydroneopterin ⇌ 6-hydroxymethyl dihydropterin + Glycolaldehyde in the cytosol. Dihydroneopterin aldolase reversible (EC 4.1.2.25), encoded by WP_091539788.1 or WP_091548481.1.
- 6-hydroxymethyl dihydropterin + ATP → 6-hydroxymethyl-dihydropterin pyrophosphate + AMP + H+ in the cytosol. 6-hydroxymethyl-dihydropterin pyrophosphokinase (EC 2.7.6.3), encoded by WP_091544451.1.
- GTP + 3 H2O → 2,5-Diamino-6-(ribosylamino)-4-(3H)-pyrimidinone 5'-phosphate + Formate + 2 H+ + Diphosphate in the cytosol. GTP cyclohydrolase II (25drapp) (EC 3.5.4.25), encoded by WP_091548744.1.
- 2,5-Diamino-6-(ribosylamino)-4-(3H)-pyrimidinone 5'-phosphate + H+ + H2O → 5-Amino-6-(5'-phosphoribosylamino)uracil + Ammonium in the cytosol. Diaminohydroxyphosphoribosylaminopryrimidine deaminase (25drapp) (EC 3.5.4.26), encoded by WP_091543594.1.
- 5-Amino-6-(5'-phosphoribosylamino)uracil + H+ + NADPH → 5-Amino-6-(5'-phosphoribitylamino)uracil + NADP+ in the cytosol. 5-amino-6-(5-phosphoribosylamino)uracil reductase (EC 1.1.1.193), encoded by WP_091543594.1.
- 5-Amino-6-(5'-phosphoribitylamino)uracil + H2O → 4-(1-D-Ribitylamino)-5-aminouracil + Phosphate in the cytosol. Pyrimidine phosphatase (EC 3.1.3.-), no gene assigned.
- ATP + GTP → AMP + Guanosine 3'-diphosphate 5'-triphosphate + H+ in the cytosol. GTP diphosphokinase (EC 2.7.6.5), encoded by WP_091547076.1 or WP_091548628.1.
- Guanosine 3'-diphosphate 5'-triphosphate + H2O → GTP + Diphosphate in the cytosol. Guanosine 3'-diphosphate 5'-triphosphate 3'-diphosphatase (EC 3.1.7.2), encoded by WP_091544882.1.
- Guanosine 3'-diphosphate 5'-triphosphate + H2O → H+ + Phosphate + Guanosine 3',5'-bis(diphosphate) in the cytosol. Guanosine-5'-triphosphate,3'-diphosphate diphosphatase (EC 3.6.1.40), encoded by WP_091540697.1.
- Chorismate ⇌ Isochorismate in the cytosol. Isochorismate synthase (EC 5.4.4.2), encoded by WP_091542175.1.
- H+ + Octanoyl-ACP (n-C8:0ACP) → Acyl carrier protein + Octanoate (protein bound) in the cytosol. Lipoyl(octanoyl) transferase, encoded by WP_091548766.1.
- [4Fe-4S] iron-sulfur cluster + 2 S-Adenosyl-L-methionine + H+ + NAD+ + Octanoate (protein bound) → [2Fe-2S] iron-sulfur cluster + 2 5'-Deoxyadenosine + 2 Fe2+ + Lipoate (protein bound) + 2 L-Methionine + NADH in the cytosol. Lipoate synthase, encoded by WP_091542359.1.
- [2Fe-2S] iron-sulfur cluster + S-Adenosyl-L-methionine + Dethiobiotin → [2Fe-1S] desulfurated iron-sulfur cluster + Biotin + 5'-Deoxyadenosine + H+ + L-Methionine in the cytosol. Biotin synthase, encoded by WP_091538157.1.
- [2Fe-1S] desulfurated iron-sulfur cluster + IscS with bound sulfur + IscU scaffold protein → 4 H+ + IscS sulfur acceptor protein + IscU with bound [2Fe-2S] cluster in the cytosol. ISC [2Fe-2S] regeneration, no gene assigned.
- L-Cysteine + IscS sulfur acceptor protein → L-Alanine + IscS with bound sulfur in the cytosol. ISC Cysteine desulfuration, encoded by WP_091545383.1 or WP_091548998.1.
- 4 H+ + IscU with bound [2Fe-2S] cluster → [2Fe-2S] iron-sulfur cluster + IscU scaffold protein in the cytosol. ISC [2Fe-2S] Transfer, no gene assigned.
- [2Fe-1S] desulfurated iron-sulfur cluster + ATP + H2O + SufBCD scaffold complex + SufSE with bound sulfur → ADP + 5 H+ + Phosphate + SufBCD with bound [2Fe-2S] cluster + SufSE sulfur acceptor complex in the cytosol. SUF [2Fe-2S] regeneration, encoded by (WP_091540291.1 and WP_091540448.1 and WP_091540463.1 and WP_091542116.1 and WP_091548417.1) or (WP_091540448.1 and WP_091540463.1 and WP_091540525.1 and WP_091542116.1 and WP_091548417.1).
- ATP + FADH2 + 2 Fe2+ + H2O + SufBCD with bound [2Fe-2S] cluster + 2 SufSE with bound sulfur → ADP + FAD + 7 H+ + Phosphate + SufBCD with two bound [2Fe-2S] clusters + 2 SufSE sulfur acceptor complex in the cytosol. SUF [2Fe-2S] Synthesis II, no gene assigned.
- FADH2 + 2 H+ + SufBCD with two bound [2Fe-2S] clusters → FAD + SufBCD with bound [4Fe-4S] cluster in the cytosol. SUF [4Fe-4S] Reduction, encoded by WP_091540448.1 and WP_091540463.1 and WP_091548417.1.
- 4 H+ + SufBCD with bound [4Fe-4S] cluster → [4Fe-4S] iron-sulfur cluster + SufBCD scaffold complex in the cytosol. SUF [4Fe-4S] Transfer, no gene assigned.
- 2 [4Fe-4S] iron-sulfur cluster + 2 H+ + Hydrogen peroxide → 2 [3Fe-4S] damaged iron-sulfur cluster + 2 Fe3+ + 2 H2O in the cytosol. Iron-sulfur cluster damage (peroxide, spontaneous), spontaneous (no gene).
- [3Fe-4S] damaged iron-sulfur cluster + Fe2+ → [4Fe-4S] iron-sulfur cluster in the cytosol. Iron-sulfur cluster repair, encoded by WP_091542813.1.
- L-Cysteine + SufSE sulfur acceptor complex → L-Alanine + SufSE with bound sulfur in the cytosol. SUF Cysteine desulfuration, encoded by (WP_091540291.1 and WP_091542116.1) or (WP_091540525.1 and WP_091542116.1).
- 3-Methyl-2-oxobutanoate + H2O + 5,10-Methylenetetrahydrofolate → 2-Dehydropantoate + 5,6,7,8-Tetrahydrofolate in the cytosol. 3-methyl-2-oxobutanoate hydroxymethyltransferase (EC 2.1.2.11), encoded by WP_091538185.1.
- 2-Dehydropantoate + H+ + NADPH → NADP+ + (R)-Pantoate in the cytosol. 2-dehydropantoate 2-reductase (EC 1.1.1.169), no gene assigned.
- H2O + NAD+ → AMP + 2 H+ + NMN in the cytosol. NAD diphosphatase (EC 3.6.1.9), encoded by WP_091543767.1.
- ATP + H+ + NMN → NAD+ + Diphosphate in the cytosol. Nicotinamide-nucleotide adenylyltransferase (EC 2.7.7.18), encoded by WP_091541166.1 or WP_091548909.1.
- ATP + NAD+ → ADP + H+ + NADP+ in the cytosol. NAD kinase (EC 2.7.1.23), encoded by WP_091540929.1.
- ATP + Deamino-NAD+ + Ammonium → AMP + H+ + NAD+ + Diphosphate in the cytosol. NAD synthase (nh3) (EC 6.3.1.5), encoded by WP_091545568.1.
- ATP + H2O + Nicotinate + 5-Phospho-alpha-D-ribose 1-diphosphate → ADP + Nicotinate D-ribonucleotide + Phosphate + Diphosphate in the cytosol. Nicotinic acid mononucleotide pyrophosphorylase (EC 6.3.4.21), encoded by WP_091544328.1.
- ATP + N Ribosylnicotinamide C11H15N2O5 → ADP + H+ + NMN in the cytosol. Ribosylnicotinamide kinase (EC 2.7.1.22), encoded by WP_091548909.1.
- ATP + Thiamin → ADP + H+ + Thiamin monophosphate in the cytosol. Thiamine kinase (EC 2.7.1.89), no gene assigned.
- ATP + Thiamin monophosphate → ADP + Thiamine diphosphate in the cytosol. Thiamine-phosphate kinase (EC 2.7.4.16), encoded by WP_091548690.1.

Subsystem: Cofactor and Prosthetic Group Biosynthesis